Glutamate metabolism in Micromonospora aurantiaca ATCC 27029
Subsystem of AGORA2 Micromonospora aurantiaca ATCC 27029, a genome-scale metabolic model of Micromonospora aurantiaca ATCC 27029, version 2.01. It holds 10 reactions and 14 genes.
Reactions are grouped by the subsystem they have in other AGORA2 strains.

1. glutamate racemase, EC 5.1.1.3
   D-Glutamate <=> L-glutamate  (cytoplasm)
   Genes: g.2745.peg.927

2. 4-aminobutyrate transaminase, EC 2.6.1.19
   4-Aminobutanoate + 2-Oxoglutarate <=> L-glutamate + Succinic semialdehyde  (cytoplasm)
   Genes: g.2745.peg.823

3. Glutamine Synthetase, EC 6.3.1.2
   ATP + L-glutamate + Ammonium => ADP + L-glutamine + H+ + phosphate  (cytoplasm)
   Genes: 644283.3.4254_18.peg or 644283.3.4375_18.peg or 644283.3.4389_18.peg

4. L-Glutamate:NADP+ oxidoreductase (transaminating), EC 1.4.1.13
   2 L-glutamate + NADP+ <=> 2-Oxoglutarate + L-glutamine + H+ + NADPH  (cytoplasm)
   Genes: g.2745.peg.3936 and g.2745.peg.3431

5. glutamate dehydrogenase (NADP), EC 1.4.1.4
   L-glutamate + H2O + NADP+ <=> 2-Oxoglutarate + H+ + NADPH + Ammonium  (cytoplasm)
   Genes: 644283.3.4553_8.peg

6. glutamate synthase (NADH2), EC 1.4.1.13
   2-Oxoglutarate + L-glutamine + H+ + NADH => 2 L-glutamate + NAD+  (cytoplasm)
   Genes: 644283.3.5439_2.peg or 644283.3.5440_1.peg

7. glutamate dehydrogenase (NAD), EC 1.4.1.4
   L-glutamate + H2O + NAD+ => 2-Oxoglutarate + H+ + NADH + Ammonium  (cytoplasm)
   Genes: 644283.3.1399_7.peg

8. glutamate synthase (NADPH), EC 1.4.1.13
   2-Oxoglutarate + L-glutamine + H+ + NADPH => 2 L-glutamate + NADP+  (cytoplasm)
   Genes: 644283.3.peg.5439 or 644283.3.peg.5440

9. 1-pyrroline-5-carboxylate dehydrogenase, EC 1.5.1.12
   1-Pyrroline-5-carboxylate + 2 H2O + NAD+ => L-glutamate + H+ + NADH  (cytoplasm)
   Genes: g.2745.peg.452

10. 1-pyrroline-5-carboxylate dehydrogenase, EC 1.5.1.12
   L-Glutamate 5-semialdehyde + H2O + NAD+ => L-glutamate + 2 H+ + NADH  (cytoplasm)
   Genes: g.2745.peg.452

Genes: g.2745.peg.823, 644283.3.4254_18.peg, 644283.3.4375_18.peg, 644283.3.4389_18.peg, 644283.3.1399_7.peg, 644283.3.4553_8.peg, g.2745.peg.3936, g.2745.peg.3431, g.2745.peg.927, 644283.3.5439_2.peg, 644283.3.5440_1.peg, 644283.3.peg.5439, 644283.3.peg.5440, g.2745.peg.452